Organism: Novosphingobium fluoreni. Proteins placed by automatic annotation (unreviewed entries).

Sub-pathway: L-threonine from L-aspartate
Step 1 of 5: aspartate kinase (EC 2.7.2.4). Genes: GGR39_002437 (A0A7W6C5C4)
  L-aspartate + ATP = 4-phospho-L-aspartate + ADP [RHEA:23776]
Step 2 of 5: aspartate-semialdehyde dehydrogenase (EC 1.2.1.11). Genes: asd (GGR39_002545, A0A7W6C1P2)
  L-aspartate 4-semialdehyde + phosphate + NADP(+) = 4-phospho-L-aspartate + NADPH + H(+) [RHEA:24284]
Step 4 of 5: homoserine kinase (EC 2.7.1.39). Genes: thrB (GGR39_001748, A0A7W6FYA0)
  L-homoserine + ATP = O-phospho-L-homoserine + ADP + H(+) [RHEA:13985]
Step 5 of 5: threonine synthase (EC 4.2.3.1). Genes: GGR39_000093 (A0A7W6BUZ7)
  O-phospho-L-homoserine + H2O = L-threonine + phosphate [RHEA:10840]

Not placed at a step:
Other members. Genes: GGR39_000577 (A0A7W6BW09)

Pathway: L-threonine biosynthesis (amino-acid biosynthesis) in Novosphingobium fluoreni.
